fatty acid elongation -- saturated

Organism: Kalanchoe laxiflora
Source: KlaxifloraCyc enzyme list, placed on PMN pathways by enzyme name (computationally predicted pathway/genome database)

Identifier: FASYN-ELONG-PWY
Pathway class: Fatty Acid Biosynthesis
Linked pathways: an acetoacetyl-[acp] -> fatty acid biosynthesis initiation I
Evidence in the reference record: experimental

Summary (from the reference record of this pathway):
The existence of this pathway in Arabidopsis is supported by literature evidence. The computational assignments of enzymes and genes to the pathway remain to be validated. Condensing enzymes, KAS I and KAS II are responsible for the elongation steps from C4 to C16, and from C16 to C18, respectively.

Reactions in order:
1. a 2,3,4-saturated fatty acyl-[acp] + a malonyl-[acp] + H+ => a 3-oxoacyl-[acyl-carrier protein] + CO2 + a soluble [acyl-carrier protein] (EC 2.3.1.179, 2.3.1.41; 3-OXOACYL-ACP-SYNTH-RXN)
   no enzyme is linked to this step in the database
2. a 3-oxoacyl-[acyl-carrier protein] + NADPH + H+ => a (3R)-3-hydroxyacyl-[acyl-carrier protein] + NADP+ (EC 1.1.1.100; 3-OXOACYL-ACP-REDUCT-RXN)
   enzyme: 3-oxoacyl-[ACP] reductase, encoded by Kalax.0884s0006, Kalax.1560s0004, Kalax.1307s0003, Kalax.0085s0093, Kalax.0178s0011, Kalax.0195s0049, Kalax.0017s0065, Kalax.0017s0069, Kalax.0132s0090, Kalax.0017s0074, Kalax.0532s0004
3. a (3R)-3-hydroxyacyl-[acyl-carrier protein] => a trans-2-enoyl-[acyl-carrier protein] + H2O (EC 4.2.1.59; 3-HYDROXYDECANOYL-ACP-DEHYDR-RXN)
   enzyme: 3-hydroxyacyl-[acp] dehydratase, encoded by Kalax.0097s0043, Kalax.0414s0016, Kalax.1326s0003
4. a trans-2-enoyl-[acyl-carrier protein] + NADH + H+ => a 2,3,4-saturated fatty acyl-[acp] + NAD+ (EC 1.3.1.9; ENOYL-ACP-REDUCT-NADH-RXN)
   enzyme: 2,3,4-saturated fatty acyl-[acp]:NAD+ oxidoreductase, encoded by Kalax.0029s0144, Kalax.0993s0012, Kalax.0231s0040, Kalax.0191s0052, Kalax.1555s0001, Kalax.0793s0014, Kalax.0218s0033
5. NADPH + a trans-2-enoyl-[acyl-carrier protein] + H+ => a 2,3,4-saturated fatty acyl-[acp] + NADP+ (EC 1.3.1.10, 1.3.1.104, 1.3.1.39; ENOYL-ACP-REDUCT-NADPH-RXN)
   enzyme: 2,3,4-saturated fatty acyl-[acp] dehydrogenase, encoded by Kalax.0215s0003, Kalax.0012s0206
   follows step 3

Genes (23): Kalax.0884s0006, Kalax.1560s0004, Kalax.1307s0003, Kalax.0085s0093, Kalax.0178s0011, Kalax.0195s0049, Kalax.0017s0065, Kalax.0017s0069, Kalax.0132s0090, Kalax.0017s0074, Kalax.0532s0004, Kalax.0097s0043, Kalax.0414s0016, Kalax.1326s0003, Kalax.0029s0144, Kalax.0993s0012, Kalax.0231s0040, Kalax.0191s0052, Kalax.1555s0001, Kalax.0793s0014, Kalax.0218s0033, Kalax.0215s0003, Kalax.0012s0206
